Organism: Mycolicibacterium agri. Proteins placed by automatic annotation (unreviewed entries).

Sub-pathway: (S)-tetrahydrodipicolinate from L-aspartate
Step 1 of 4: aspartate kinase (EC 2.7.2.4). Genes: CQY20_11175 (A0A2A7N4V3)
  L-aspartate + ATP = 4-phospho-L-aspartate + ADP [RHEA:23776]
Step 2 of 4: aspartate-semialdehyde dehydrogenase (EC 1.2.1.11). Genes: asd (CQY20_11170, A0A2A7N6J3)
  L-aspartate 4-semialdehyde + phosphate + NADP(+) = 4-phospho-L-aspartate + NADPH + H(+) [RHEA:24284]
Step 3 of 4: 4-hydroxy-tetrahydrodipicolinate synthase (EC 4.3.3.7). Genes: dapA (CQY20_19175, A0A2A7MXZ2)
  L-aspartate 4-semialdehyde + pyruvate = (2S,4S)-4-hydroxy-2,3,4,5-tetrahydrodipicolinate + H2O + H(+) [RHEA:34171]
Step 4 of 4: 4-hydroxy-tetrahydrodipicolinate reductase (EC 1.17.1.8). Genes: dapB (CQY20_19110, A0A2A7MXD5)
  (S)-2,3,4,5-tetrahydrodipicolinate + NADP(+) + H2O = (2S,4S)-4-hydroxy-2,3,4,5-tetrahydrodipicolinate + NADPH + H(+) [RHEA:35331]
  (S)-2,3,4,5-tetrahydrodipicolinate + NAD(+) + H2O = (2S,4S)-4-hydroxy-2,3,4,5-tetrahydrodipicolinate + NADH + H(+) [RHEA:35323]

Sub-pathway: LL-2,6-diaminopimelate from (S)-tetrahydrodipicolinate (succinylase route)
Step 1 of 3: 2,3,4,5-tetrahydropyridine-2,6-dicarboxylate N-succinyltransferase (EC 2.3.1.117). Genes: dapD (CQY20_14665, A0A2A7N1P1)
  (S)-2,3,4,5-tetrahydrodipicolinate + succinyl-CoA + H2O = (S)-2-succinylamino-6-oxoheptanedioate + CoA [RHEA:17325]

Sub-pathway: DL-2,6-diaminopimelate from LL-2,6-diaminopimelate
Step 1 of 1: diaminopimelate epimerase (EC 5.1.1.7). Genes: dapF (CQY20_18880, A0A2A7MXT2)
  (2S,6S)-2,6-diaminopimelate = meso-2,6-diaminopimelate [RHEA:15393]

Sub-pathway: L-lysine from DL-2,6-diaminopimelate
Step 1 of 1: diaminopimelate decarboxylase (EC 4.1.1.20). Genes: lysA (CQY20_14195, A0A2A7N2K5), lysA (CQY20_08545, A0A2A7N7A6)
  meso-2,6-diaminopimelate + H(+) = L-lysine + CO2 [RHEA:15101]

Pathway: L-lysine biosynthesis via DAP pathway (amino-acid biosynthesis) in Mycolicibacterium agri.
